Reactions with no subsystem in Candidatus Methanomethylophilus alvi Mx1201
Subsystem of KBase model GCF_000300255.2, a genome-scale metabolic model of Candidatus Methanomethylophilus alvi Mx1201. It holds 142 reactions and 52 genes.

1. DNA replication (rxn13783_c0)
   => DNA replication  (cytosol)
   Genes: ligA [MMALV_RS03520] and dnaG [MMALV_RS04845] and MMALV_RS05690 and gyrB [MMALV_RS08120] and gyrA [MMALV_RS08115] and smc [MMALV_RS01065]

2. GramNegativeBiomass auto biomass (bio1_biomass)
   35.5403 H2O + 40.1102 ATP + 0.00309647 NAD + 0.00309647 NADP + 0.00309647 CoA + 0.00309647 FAD + 0.00309647 Pyridoxal phosphate + 0.00309647 S-Adenosyl-L-methionine + 0.219088 L-Glutamate + 0.00309647 Heme + 0.00309647 Mn2+ + 0.50987 Glycine + 0.00309647 Zn2+ + 0.427934 L-Alanine + 0.135407 GTP + 0.285438 L-Lysine + 0.200831 L-Aspartate + 0.00309647 GSH + 0.00309647 Sulfate + 0.246697 L-Arginine + 0.0841036 CTP + 0.219088 L-Glutamine + 0.179456 L-Serine + 0.00309647 TPP + 0.00309647 Cu2+ + 0.127801 L-Methionine + 0.0908319 UTP + 0.00309647 Ca2+ + 0.0472019 L-Tryptophan + 0.154519 L-Phenylalanine + 0.120677 L-Tyrosine + 0.0761465 L-Cysteine + 0.00309647 Tetrahydrofolate + 0.00309647 Cl- + 0.375389 L-Leucine + 0.0142255 dATP + 0.00309647 Putrescine + 0.0792636 L-Histidine + 0.184355 L-Proline + 0.200831 L-Asparagine + 0.00309647 Co2+ + 0.352233 L-Valine + 0.211073 L-Threonine + 0.00309647 Calomide + 0.00309647 10-Formyltetrahydrofolate + 0.00309647 K+ + 0.00309647 Riboflavin + 0.017814 dGTP + 0.00309647 Mg + 0.00309647 Spermidine + 0.241799 L-Isoleucine + 0.00309647 5-Methyltetrahydrofolate + 0.017814 dCTP + 0.0142255 TTP + 0.00309647 Siroheme + 0.0250106 Bactoprenyl diphosphate + 0.00309647 Fe2+ + 0.00309647 fe3 + 0.00309647 ACP + 0.00309647 2-Demethylmenaquinone 8 + 0.0250106 core oligosaccharide lipid A + 0.00309647 Menaquinone 8 + 0.010648 phosphatidylethanolamine dioctadecanoyl + 0.010648 Phosphatidylglycerol dioctadecanoyl + 0.00309647 Ubiquinone-8 + 0.0250106 Peptidoglycan polymer (n subunits) + 0.010648 Diisoheptadecanoylphosphatidylethanolamine + 0.010648 Dianteisoheptadecanoylphosphatidylethanolamine + 0.010648 Diisoheptadecanoylphosphatidylglycerol + 0.010648 Dianteisoheptadecanoylphosphatidylglycerol + 0.010648 Stearoylcardiolipin (B. subtilis) + 0.010648 Isoheptadecanoylcardiolipin (B. subtilis) + 0.010648 Anteisoheptadecanoylcardiolipin (B. subtilis) + Protein biosynthesis + DNA replication + RNA transcription => 40 ADP + 39.9969 Phosphate + 0.484597 PPi + 40 H+ + 0.00309647 Dimethylbenzimidazole + 0.00309647 Cobinamide + Biomass + 0.00309647 apo-ACP + 0.0250106 Peptidoglycan polymer (n-1 subunits)  (cytosol)

3. Teichoic acid (glucose substituted) export (rxn10195_c0), EC 3.6.3.40
   Prenol-45n teichoic acid-glucose substituted + Peptidoglycan polymer (n-1 subunits) <=> H+ + Undecaprenylphosphate + glycerol teichoic acid (n=45), linked, glucose substituted  (cytosol)
   Genes: MMALV_RS00475 and MMALV_RS08315

4. Teichoic acid (unsubstituted) export (rxn10194_c0), EC 3.6.3.40
   Prenol-45n teichoic acid + Peptidoglycan polymer (n-1 subunits) <=> H+ + Undecaprenylphosphate + glycerol teichoic acid (n=45), linked, unsubstituted  (cytosol)
   Genes: MMALV_RS00475 and MMALV_RS08315

5. Teichoic acid (D-alanine substituted) export (rxn10196_c0), EC 3.6.3.40
   Prenol-45n teichoic acid-alanine substituted + Peptidoglycan polymer (n-1 subunits) <=> H+ + Undecaprenylphosphate + glycerol teichoic acid (n=45), linked, D-ala substituted  (cytosol)
   Genes: MMALV_RS00475 and MMALV_RS08315

6. Peptidoglycan subunit synthesis (rxn10199_c0)
   Undecaprenyl-diphospho-N-acetylmuramoyl--N-acetylglucosamine-L-ala-D-glu-meso-2-6-diaminopimeloyl-D-ala-D-ala + Peptidoglycan polymer (n-1 subunits) => Bactoprenyl diphosphate + Peptidoglycan polymer (n subunits)  (cytosol)

7. rxn12008 (rxn12008_c0), EC 2.5.1.-
   Isopentenyldiphosphate + all-trans-Heptaprenyl diphosphate => PPi + H+ + Farnesylfarnesylgeraniol  (cytosol)
   Genes: MMALV_RS01020

8. aminopeptidase (rxn12637_c0), EC 3.4.13.18
   H2O + gly-asp-L <=> Glycine + L-Aspartate  (cytosol)
   Genes: map [MMALV_RS01695] or MMALV_RS07400

9. Gly-Phe aminopeptidase (rxn12846_c0), EC 3.4.11.2
   H2O + Gly-Phe <=> Glycine + L-Phenylalanine  (cytosol)
   Genes: map [MMALV_RS01695] or MMALV_RS07400

10. aminopeptidase (rxn12641_c0), EC 3.4.13.18
   H2O + L-alanylglycine <=> Glycine + L-Alanine  (cytosol)
   Genes: map [MMALV_RS01695] or MMALV_RS07400

11. Gly-Try aminopeptidase (rxn12847_c0), EC 3.4.11.2
   H2O + Gly-Tyr <=> Glycine + L-Tyrosine  (cytosol)
   Genes: map [MMALV_RS01695] or MMALV_RS07400

12. aminopeptidase (rxn12646_c0), EC 3.4.13.18
   H2O + Gly-Gln <=> Glycine + L-Glutamine  (cytosol)
   Genes: map [MMALV_RS01695] or MMALV_RS07400

13. Gly-Cys aminopeptidase (rxn12844_c0), EC 3.4.11.2
   H2O + Gly-Cys <=> Glycine + L-Cysteine  (cytosol)
   Genes: map [MMALV_RS01695] or MMALV_RS07400

14. methionyl aminopeptidase (rxn12634_c0)
   H2O + gly-glu-L <=> L-Glutamate + Glycine  (cytosol)
   Genes: map [MMALV_RS01695] or MMALV_RS07400

15. 10-Formyltetrahydrofolate:L-glutamate ligase (ADP-forming) (rxn01210_c0), EC 6.3.2.12, 6.3.2.17
   ATP + L-Glutamate + 10-Formyltetrahydrofolate => ADP + Phosphate + H+ + 10-Formyl-THF-L-glutamate  (cytosol)
   Genes: MMALV_RS05655

16. methionyl aminopeptidase (rxn12640_c0)
   H2O + ala-L-glu-L <=> L-Glutamate + L-Alanine  (cytosol)
   Genes: map [MMALV_RS01695] or MMALV_RS07400

17. 4-Hydroxy-L-glutamate:2-oxoglutarate aminotransferase (rxn02339_c0), EC 2.6.1.23
   2-Oxoglutarate + 4-Hydroxy-L-glutamate <=> L-Glutamate + 4-Hydroxy-2-oxoglutarate  (cytosol)
   Genes: MMALV_RS05060 and MMALV_RS01775 and MMALV_RS00790

18. methionyl aminopeptidase (rxn12644_c0)
   H2O + ala-L-Thr-L <=> L-Alanine + L-Threonine  (cytosol)
   Genes: map [MMALV_RS01695] or MMALV_RS07400

19. aminopeptidase (rxn12639_c0), EC 3.4.13.18
   H2O + Ala-Gln <=> L-Alanine + L-Glutamine  (cytosol)
   Genes: map [MMALV_RS01695] or MMALV_RS07400

20. aminopeptidase (rxn12633_c0), EC 3.4.13.18
   H2O + ala-L-asp-L <=> L-Alanine + L-Aspartate  (cytosol)
   Genes: map [MMALV_RS01695] or MMALV_RS07400

21. aminopeptidase (rxn12642_c0), EC 3.4.13.18
   H2O + Ala-His <=> L-Alanine + L-Histidine  (cytosol)
   Genes: map [MMALV_RS01695] or MMALV_RS07400

22. methionyl aminopeptidase (rxn12636_c0)
   H2O + H+ + met-L-ala-L <=> L-Alanine + L-Methionine  (cytosol)
   Genes: map [MMALV_RS01695] or MMALV_RS07400

23. aminopeptidase (rxn12635_c0), EC 3.4.13.18
   H2O + Gly-Met <=> Glycine + L-Methionine  (cytosol)
   Genes: map [MMALV_RS01695] or MMALV_RS07400

24. Gly-Leu aminopeptidase (rxn12845_c0), EC 3.4.11.2
   H2O + Gly-Leu <=> Glycine + L-Leucine  (cytosol)
   Genes: map [MMALV_RS01695] or MMALV_RS07400

25. methionyl aminopeptidase (rxn12645_c0)
   H2O + gly-asn-L <=> Glycine + L-Asparagine  (cytosol)
   Genes: map [MMALV_RS01695] or MMALV_RS07400

26. Aspartate oxidase (rxn05227_c0)
   FAD + L-Aspartate => FADH2 + Iminoaspartate  (cytosol)

27. Threonine dehydrogenase (rxn13847_c0)
   CoA + L-Threonine => Acetyl-CoA + Glycine + H2  (cytosol)

28. pyruvate ferredoxin oxidoreductase (rxn05938_c0), EC 1.2.7.1
   CO2 + Acetyl-CoA + H+ + Reducedferredoxin <=> CoA + Pyruvate + Oxidizedferredoxin  (cytosol)
   Genes: MMALV_RS05925 or MMALV_RS05910 or MMALV_RS05915 or MMALV_RS05920

29. 2-Acetolactate pyruvate-lyase (carboxylating) (rxn02185_c0), EC 2.2.1.6
   TPP + ALCTT <=> Pyruvate + 2-Hydroxyethyl-ThPP  (cytosol)
   Genes: ilvB [MMALV_RS07350] and ilvB [MMALV_RS07365]

30. D-alanine:oxygen oxidoreductase (deaminating) (rxn04092_c0), EC 1.4.3.19, 1.4.3.3
   NH3 + Pyruvate + H2O2 => H2O + O2 + D-Alanine  (cytosol)

31. (S)-2-Aceto-2-hydroxybutanoate pyruvate-lyase (carboxylating) (rxn03194_c0), EC 2.2.1.6
   2-Oxobutyrate + 2-Hydroxyethyl-ThPP <=> TPP + 2-Aceto-2-hydroxybutanoate  (cytosol)
   Genes: ilvB [MMALV_RS07350] and ilvB [MMALV_RS07365]

32. stearoyl-cardiolipin synthase (rxn10336_c0)
   2 Phosphatidylglycerol dioctadecanoyl <=> Glycerol + Stearoylcardiolipin (B. subtilis)  (cytosol)
   Genes: cls [MMALV_RS01310] and cls [MMALV_RS01305]

33. isoheptadecanoyl-cardiolipin synthase (rxn10337_c0)
   2 Diisoheptadecanoylphosphatidylglycerol <=> Glycerol + Isoheptadecanoylcardiolipin (B. subtilis)  (cytosol)
   Genes: cls [MMALV_RS01310] and cls [MMALV_RS01305]

34. anteisoheptadecanoyl-cardiolipin synthase (rxn10338_c0)
   2 Dianteisoheptadecanoylphosphatidylglycerol <=> Glycerol + Anteisoheptadecanoylcardiolipin (B. subtilis)  (cytosol)
   Genes: cls [MMALV_RS01310] and cls [MMALV_RS01305]

35. myristoyl-cardiolipin synthase (rxn10335_c0)
   2 Phosphatidylglycerol ditetradecanoyl <=> Glycerol + Myristoylcardiolipin (B. subtilis)  (cytosol)
   Genes: cls [MMALV_RS01310] and cls [MMALV_RS01305]

36. isohexadecanoyl-cardiolipin synthase (rxn10342_c0)
   2 Diisohexadecanoylphosphatidylglycerol <=> Glycerol + Isohexadecanoylcardiolipin (B. subtilis)  (cytosol)
   Genes: cls [MMALV_RS01310] and cls [MMALV_RS01305]

37. isopentadecanoyl-cardiolipin synthase (rxn10340_c0)
   2 Diisopentadecanoylphosphatidylglycerol <=> Glycerol + Isopentadecanoylcardiolipin (B. subtilis)  (cytosol)
   Genes: cls [MMALV_RS01310] and cls [MMALV_RS01305]

38. palmitoyl-cardiolipin synthase (rxn10334_c0)
   2 Phosphatidylglycerol dihexadecanoyl <=> Glycerol + Palmitoylcardiolipin (B. subtilis)  (cytosol)
   Genes: cls [MMALV_RS01310] and cls [MMALV_RS01305]

39. isotetradecanoyl-cardiolipin synthase (rxn10339_c0)
   2 Diisotetradecanoylphosphatidylglycerol <=> Glycerol + Isotetradecanoylcardiolipin (B. subtilis)  (cytosol)
   Genes: cls [MMALV_RS01310] and cls [MMALV_RS01305]

40. anteisopentadecanoyl-cardiolipin synthase (rxn10341_c0)
   2 Dianteisopentadecanoylphosphatidylglycerol <=> Glycerol + Anteisopentadecanoylcardiolipin (B. subtilis)  (cytosol)
   Genes: cls [MMALV_RS01310] and cls [MMALV_RS01305]

41. isopentadecanoyl-CDPdiacylglycerol:sn-glycerol-3-phosphate 3-phosphatidyltransferase (rxn10262_c0), EC 2.7.8.5
   Glycerol-3-phosphate + CDP-1,2-diisopentadecanoylglycerol <=> CMP + Diisopentadecanoylphosphatidylglycerophosphate  (cytosol)
   Genes: MMALV_RS00275

42. 8-methyl-3-oxo-nonanoyl-ACP:NADP+ oxidoreductase (rxn05418_c0), EC 1.1.1.0
   NADPH + H+ + 8-methyl-3-oxo-nonanoyl-ACP <=> NADP + 8-methyl-3-hydroxy-nonanoyl-ACP  (cytosol)
   Genes: MMALV_RS07175

43. NAD kinase (dTTP) (rxn10060_c0), EC 2.7.1.23
   NAD + TTP <=> NADP + H+ + dTDP  (cytosol)
   Genes: MMALV_RS07555

44. methionyl aminopeptidase (rxn12638_c0)
   H2O + gly-pro-L => Glycine + L-Proline  (cytosol)
   Genes: map [MMALV_RS01695] or MMALV_RS07400

45. 3-Hydroxyoctodecanoyl-ACP:NADP+ oxidoreductase (rxn05461_c0), EC 1.1.1.0
   NADPH + H+ + 3-Oxooctodecanoyl-ACP <=> NADP + 3-Hydroxyoctodecanoyl-ACP  (cytosol)
   Genes: MMALV_RS07175

46. anteisopentadecanoyl-CDPdiacylglycerol:sn-glycerol-3-phosphate 3-phosphatidyltransferase (rxn10263_c0), EC 2.7.8.5
   Glycerol-3-phosphate + CDP-1,2-dianteisopentadecanoylglycerol <=> CMP + Dianteisopentadecanoylphosphatidylglycerophosphate  (cytosol)
   Genes: MMALV_RS00275

47. NCAIR synthetase and NCAIR mutase (rxn05229_c0)
   ATP + H2CO3 + AIR => ADP + Phosphate + H+ + 5'-Phosphoribosyl-4-carboxy-5-aminoimidazole  (cytosol)
   Genes: purE [MMALV_RS00165]

48. 4-methyl-3-oxo-pentanoyl-ACP:NADP+ oxidoreductase (rxn05410_c0), EC 1.1.1.0
   NADPH + H+ + 4-methyl-3-oxo-pentanoyl-ACP <=> NADP + 4-methyl-3-hydroxy-pentanoyl-ACP  (cytosol)
   Genes: MMALV_RS07175

49. 10-methyl-3-oxo-undecanoyl-ACP:NADP+ oxidoreductase (rxn05422_c0), EC 1.1.1.0
   NADPH + H+ + 10-methyl-3-oxo-undecanoyl-ACP <=> NADP + 10-methyl-3-hydroxy-undecanoyl-ACP  (cytosol)
   Genes: MMALV_RS07175

50. 4-amino-5-hydroxymethyl-2-methylpyrimidine synthetase (rxn09997_c0)
   H2O + AIR <=> 0.5 O2 + Phosphate + H+ + Glycolaldehyde + Toxopyrimidine  (cytosol)
   Genes: thiC [MMALV_RS08125]

51. Ethanolamine:oxygen oxidoreductase (deaminating) (rxn01072_c0), EC 1.4.3.8
   NH3 + H2O2 + Glycolaldehyde => H2O + O2 + Aminoethanol  (cytosol)

52. RNA transcription (rxn13784_c0)
   => RNA transcription  (cytosol)
   Genes: MMALV_RS05735

53. isohexadecanoyl-CDPdiacylglycerol:sn-glycerol-3-phosphate 3-phosphatidyltransferase (rxn10264_c0), EC 2.7.8.5
   Glycerol-3-phosphate + CDP-1,2-diisohexadecanoylglycerol <=> CMP + Diisohexadecanoylphosphatidylglycerophosphate  (cytosol)
   Genes: MMALV_RS00275

54. aminopeptidase (rxn12643_c0), EC 3.4.13.18
   H2O + Ala-Leu => L-Alanine + L-Leucine  (cytosol)
   Genes: map [MMALV_RS01695] or MMALV_RS07400

55. Protein biosynthesis (rxn13782_c0)
   => Protein biosynthesis  (cytosol)
   Genes: pheS [MMALV_RS06780] and MMALV_RS01420 and serS [MMALV_RS01800] and cysS [MMALV_RS05085] and MMALV_RS07005 and MMALV_RS07030 and thrS [MMALV_RS06115] and argS [MMALV_RS06750] and pheT [MMALV_RS03890] and aspS [MMALV_RS07020] and ileS [MMALV_RS02280] and gatB [MMALV_RS07010] and aspS [MMALV_RS04890] and leuS [MMALV_RS04525] and MMALV_RS06820 and MMALV_RS06785 and MMALV_RS06865 and metG [MMALV_RS03240] and hisS [MMALV_RS06120] and MMALV_RS06850 and MMALV_RS05355 and MMALV_RS04965 and MMALV_RS01655

56. 14-methyl-3-oxo-pentadecanoyl-ACP:NADP+ oxidoreductase (rxn05430_c0), EC 1.1.1.0
   NADPH + H+ + 14-methyl-3-oxo-pentadecanoyl-ACP <=> NADP + 14-methyl-3-hydroxy-pentadecanoyl-ACP  (cytosol)
   Genes: MMALV_RS07175

57. 2-Acetolactate methylmutase (rxn02187_c0), EC 5.4.99.3
   ALCTT <=> 2-Oxo-3-hydroxyisovalerate  (cytosol)
   Genes: ilvC [MMALV_RS07370]

58. rxn04132 (rxn04132_c0)
   H2O + 5-Hydroxyisourate => CO2 + H+ + (R)-Allantoin  (cytosol)

59. 6-methyl-3-oxo-heptanoyl-ACP:NADP+ oxidoreductase (rxn05414_c0), EC 1.1.1.0
   NADPH + H+ + 6-methyl-3-oxo-heptanoyl-ACP <=> NADP + 6-methyl-3-hydroxy-heptanoyl-ACP  (cytosol)
   Genes: MMALV_RS07175

60. rxn04133 (rxn04133_c0)
   H2O + 5-Hydroxyisourate => CO2 + H+ + Allantoin  (cytosol)

61. hydrogen peroxide reductase (thioredoxin) (rxn09296_c0), EC 1.11.1.-
   H2O2 + trdrd => 2 H2O + trdox  (cytosol)
   Genes: trxA [MMALV_RS08045]

62. isotetradecanoyl-CDPdiacylglycerol:sn-glycerol-3-phosphate 3-phosphatidyltransferase (rxn10261_c0), EC 2.7.8.5
   Glycerol-3-phosphate + CDP-1,2-diisotetradecanoylglycerol <=> CMP + Diisotetradecanoylphosphatidylglycerophosphate  (cytosol)
   Genes: MMALV_RS00275

63. 12-methyl-3-oxo-tridecanoyl-ACP:NADP+ oxidoreductase (rxn05426_c0), EC 1.1.1.0
   NADPH + H+ + 12-methyl-3-oxo-tridecanoyl-ACP <=> NADP + 12-methyl-3-hydroxy-tridecanoyl-ACP  (cytosol)
   Genes: MMALV_RS07175

64. 2-Deoxyuridine,2-oxoglutarate:oxygen oxidoreductase (2'-hydroxylating) (rxn01369_c0), EC 1.14.11.3
   CO2 + Succinate + Uridine => O2 + 2-Oxoglutarate + Deoxyuridine  (cytosol)

65. citrate oxaloacetate-lyase (forming acetate from the pro-S carboxymethyl group of citrate) (rxn00265_c0), EC 4.1.3.6
   Acetate + Oxaloacetate => Citrate  (cytosol)

66. citrate hydroxymutase (rxn00973_c0), EC 4.2.1.3
   Citrate <=> Isocitrate  (cytosol)
   Genes: acnA [MMALV_RS02720]

67. 2-dehydropantoate formaldehyde-lyase (3-methyl-2-oxobutanoate-forming) (rxn00905_c0), EC 2.1.2.11, 4.1.2.12
   Formaldehyde + 3-Methyl-2-oxobutanoate => 2-Dehydropantoate  (cytosol)

68. (3R)-3-Hydroxypalmitoyl-[acyl-carrier-protein] hydro-lyase (rxn13846_c0)
   H2O + Tetradecenoyl-ACP => HMA  (cytosol)

69. 2-octaprenylphenol hydroxylase (rxn12225_c0)
   O2 + 2 2-Octaprenylphenol => 2 2-Octaprenyl-6-hydroxyphenol  (cytosol)

70. 2-octaprenyl-6-methoxyphenol hydroxylase (rxn12224_c0)
   O2 + 2-Octaprenyl-6-methoxyphenol => H2O + 2-Octaprenyl-6-methoxy-1,4-benzoquinone  (cytosol)

71. 4-hydroxy-benzyl-alcohol dehydrogenase (rxn12239_c0)
   NAD + 4-Hydroxy-benzylalcohol => NADH + H+ + p-Hydroxybenzaldehyde  (cytosol)

72. D-glucose-6-phosphate aldose-ketose-isomerase (rxn00558_c0), EC 5.3.1.9
   D-glucose-6-phosphate => D-fructose-6-phosphate  (cytosol)

73. rxn12060 (rxn12060_c0)
   2 S-Adenosyl-homocysteine + 2 H+ + Theophylline => 2 S-Adenosyl-L-methionine + XAN  (cytosol)

74. Spermidine synthase (rxn13085_c0)
   S-Adenosyl-L-methionine + Putrescine => CO2 + 5-Methylthioadenosine + Spermidine  (cytosol)

75. S-Adenosyl-L-methionine hydrolase (rxn00125_c0), EC 3.3.1.2
   H+ + 5-Methylthioadenosine + L-Homoserine => H2O + S-Adenosyl-L-methionine  (cytosol)

76. 13-methyl-3-oxo-tetra-decanoyl-ACP:NADP+ oxidoreductase (rxn05401_c0), EC 1.1.1.0
   NADPH + H+ + 13-methyl-3-oxo-tetra-decanoyl-ACP <=> NADP + 13-methyl-3-hydroxy-tetra-decanoyl-ACP  (cytosol)
   Genes: MMALV_RS07175

77. 13-methyl-3-hydroxy-tetra-decanoyl-ACP hydro-lyase (rxn05402_c0), EC 4.2.1.0
   13-methyl-3-hydroxy-tetra-decanoyl-ACP => H2O + 13-methyl-trans-tetra-dec-2-enoyl-ACP  (cytosol)

78. 13-methyl-trans-tetra-dec-2-enoyl-ACP:NAD+ oxidoreductase (A-specific) (rxn05443_c0), EC 1.3.1.0
   NADH + H+ + 13-methyl-trans-tetra-dec-2-enoyl-ACP => NAD + 13-methyl-tetra-decanoyl-ACP  (cytosol)

79. 13-methyl-tetra-decanoyl-ACP:malonyl-[acyl-carrier-protein] C-acyltransferase (decarboxylating) (rxn05404_c0), EC 2.3.1.0
   Malonyl-acyl-carrierprotein- + 13-methyl-tetra-decanoyl-ACP => CO2 + ACP + 15-methyl-3-oxo-hexa-decanoyl-ACP  (cytosol)

80. [Acyl-carrier-protein] acetyltransferase (rxn05457_c0)
   Myristoyl-CoA + ACP => CoA + Myristoyl-ACP  (cytosol)

81. 3-methylbutanoyl-CoA:[acyl-carrier-protein] transferase (rxn05383_c0), EC 2.3.1.0
   Isovaleryl-CoA + ACP => CoA + H+ + isovaleryl-ACP  (cytosol)

82. 3-methylbutanoyl-ACP:malonyl-[acyl-carrier-protein] C-acyltransferase (decarboxylating) (rxn05384_c0), EC 2.3.1.0
   Malonyl-acyl-carrierprotein- + isovaleryl-ACP => CO2 + ACP + 5-methyl-3-oxo-hexanoyl-ACP  (cytosol)

83. 2-methylbutanoyl-CoA:[acyl-carrier-protein] transferase (rxn05358_c0), EC 2.3.1.0
   2-Methylbutyryl-CoA + ACP => CoA + H+ + 2-methylbutyryl-ACP  (cytosol)

84. 4-methyl-3-oxo-hexanoyl-ACP:malonyl-[acyl-carrier-protein] C-acyltransferase (decarboxylating) (rxn05359_c0), EC 2.3.1.0
   Malonyl-acyl-carrierprotein- + 2-methylbutyryl-ACP => CO2 + ACP + 4-methyl-3-oxo-hexanoyl-ACP  (cytosol)

85. 4-methyl-3-oxo-hexanoyl-ACP:NADP+ oxidoreductase (rxn05360_c0), EC 1.1.1.0
   NADPH + H+ + 4-methyl-3-oxo-hexanoyl-ACP <=> NADP + 4-methyl-3-hydroxy-hexanoyl-ACP  (cytosol)
   Genes: MMALV_RS07175

86. 4-methyl-3-hydroxy-hexanoyl-ACP hydro-lyase (rxn05361_c0), EC 4.2.1.0
   4-methyl-3-hydroxy-hexanoyl-ACP => H2O + 4-methyl-trans-hex-2-enoyl-ACP  (cytosol)

87. 4-methyl-trans-hex-2-enoyl-ACP:NAD+ oxidoreductase (A-specific) (rxn05433_c0), EC 1.3.1.0
   NADH + H+ + 4-methyl-trans-hex-2-enoyl-ACP => NAD + 4-methyl-hexanoyl-ACP  (cytosol)

88. 4-methyl-hexanoyl-ACP:malonyl-[acyl-carrier-protein] C-acyltransferase (decarboxylating) (rxn05363_c0), EC 2.3.1.0
   Malonyl-acyl-carrierprotein- + 4-methyl-hexanoyl-ACP => CO2 + ACP + 6-methyl-3-oxo-octanoyl-ACP  (cytosol)

89. 6-methyl-3-oxo-octanoyl-ACP:NADP+ oxidoreductase (rxn05364_c0), EC 1.1.1.0
   NADPH + H+ + 6-methyl-3-oxo-octanoyl-ACP <=> NADP + 6-methyl-3-hydroxy-octanoyl-ACP  (cytosol)
   Genes: MMALV_RS07175

90. 6-methyl-3-hydroxy-octanoyl-ACP hydro-lyase (rxn05365_c0), EC 4.2.1.0
   6-methyl-3-hydroxy-octanoyl-ACP => H2O + 6-methyl-trans-oct-2-enoyl-ACP  (cytosol)

91. 6-methyl-trans-oct-2-enoyl-ACP:NAD+ oxidoreductase (A-specific) (rxn05434_c0), EC 1.3.1.0
   NADH + H+ + 6-methyl-trans-oct-2-enoyl-ACP => NAD + 6-methyl-octanoyl-ACP  (cytosol)

92. 6-methyl-octanoyl-ACP:malonyl-[acyl-carrier-protein] C-acyltransferase (decarboxylating) (rxn05367_c0), EC 2.3.1.0
   Malonyl-acyl-carrierprotein- + 6-methyl-octanoyl-ACP => CO2 + ACP + 8-methyl-3-oxo-decanoyl-ACP  (cytosol)

93. 8-methyl-3-oxo-decanoyl-ACP:NADP+ oxidoreductase (rxn05368_c0), EC 1.1.1.0
   NADPH + H+ + 8-methyl-3-oxo-decanoyl-ACP <=> NADP + 8-methyl-3-hydroxy-decanoyl-ACP  (cytosol)
   Genes: MMALV_RS07175

94. 8-methyl-3-hydroxy-decanoyl-ACP hydro-lyase (rxn05369_c0), EC 4.2.1.0
   8-methyl-3-hydroxy-decanoyl-ACP => H2O + 8-methyl-trans-dec-2-enoyl-ACP  (cytosol)

95. 8-methyl-trans-dec-2-enoyl-ACP:NAD+ oxidoreductase (A-specific) (rxn05435_c0), EC 1.3.1.0
   NADH + H+ + 8-methyl-trans-dec-2-enoyl-ACP => NAD + 8-methyl-decanoyl-ACP  (cytosol)

96. 8-methyl-decanoyl-ACP:malonyl-[acyl-carrier-protein] C-acyltransferase (decarboxylating) (rxn05371_c0), EC 2.3.1.0
   Malonyl-acyl-carrierprotein- + 8-methyl-decanoyl-ACP => CO2 + ACP + 10-methyl-3-oxo-dodecanoyl-ACP  (cytosol)

97. 10-methyl-3-oxo-dodecanoyl-ACP:NADP+ oxidoreductase (rxn05372_c0), EC 1.1.1.0
   NADPH + H+ + 10-methyl-3-oxo-dodecanoyl-ACP <=> NADP + 10-methyl-3-hydroxy-dodecanoyl-ACP  (cytosol)
   Genes: MMALV_RS07175

98. 10-methyl-3-hydroxy-dodecanoyl-ACP hydro-lyase (rxn05373_c0), EC 4.2.1.0
   10-methyl-3-hydroxy-dodecanoyl-ACP => H2O + 10-methyl-trans-dodec-2-enoyl-ACP  (cytosol)

99. 10-methyl-trans-dodec-2-enoyl-ACP:NAD+ oxidoreductase (A-specific) (rxn05436_c0), EC 1.3.1.0
   NADH + H+ + 10-methyl-trans-dodec-2-enoyl-ACP => NAD + 10-methyl-dodecanoyl-ACP  (cytosol)

100. 10-methyl-dodecanoyl-ACP:malonyl-[acyl-carrier-protein] C-acyltransferase (decarboxylating) (rxn05375_c0), EC 2.3.1.0
   Malonyl-acyl-carrierprotein- + 10-methyl-dodecanoyl-ACP => CO2 + ACP + 12-methyl-3-oxo-tetra-decanoyl-ACP  (cytosol)

101. 12-methyl-3-oxo-tetra-decanoyl-ACP:NADP+ oxidoreductase (rxn05376_c0), EC 1.1.1.0
   NADPH + H+ + 12-methyl-3-oxo-tetra-decanoyl-ACP <=> NADP + 12-methyl-3-hydroxy-tetra-decanoyl-ACP  (cytosol)
   Genes: MMALV_RS07175

102. 12-methyl-3-hydroxy-tetra-decanoyl-ACP hydro-lyase (rxn05377_c0), EC 4.2.1.0
   12-methyl-3-hydroxy-tetra-decanoyl-ACP => H2O + 12-methyl-trans-tetra-dec-2-enoyl-ACP  (cytosol)

103. 12-methyl-trans-tetra-dec-2-enoyl-ACP:NAD+ oxidoreductase (A-specific) (rxn05437_c0), EC 1.3.1.0
   NADH + H+ + 12-methyl-trans-tetra-dec-2-enoyl-ACP => NAD + 12-methyl-tetra-decanoyl-ACP  (cytosol)

104. 12-methyl-tetra-decanoyl-ACP:malonyl-[acyl-carrier-protein] C-acyltransferase (decarboxylating) (rxn05379_c0), EC 2.3.1.0
   Malonyl-acyl-carrierprotein- + 12-methyl-tetra-decanoyl-ACP => CO2 + ACP + 14-methyl-3-oxo-hexa-decanoyl-ACP  (cytosol)

105. 14-methyl-3-oxo-hexa-decanoyl-ACP:NADP+ oxidoreductase (rxn05380_c0), EC 1.1.1.0
   NADPH + H+ + 14-methyl-3-oxo-hexa-decanoyl-ACP <=> NADP + 14-methyl-3-hydroxy-hexa-decanoyl-ACP  (cytosol)
   Genes: MMALV_RS07175

106. 14-methyl-3-hydroxy-hexa-decanoyl-ACP hydro-lyase (rxn05381_c0), EC 4.2.1.0
   14-methyl-3-hydroxy-hexa-decanoyl-ACP => H2O + 14-methyl-trans-hexa-dec-2-enoyl-ACP  (cytosol)

107. 14-methyl-trans-hexa-dec-2-enoyl-ACP:NAD+ oxidoreductase (A-specific) (rxn05438_c0), EC 1.3.1.0
   NADH + H+ + 14-methyl-trans-hexa-dec-2-enoyl-ACP => NAD + 14-methyl-hexa-decanoyl-ACP  (cytosol)

108. 14-methyl-hexa-decanoyl-ACP:[acyl-carrier-protein] transferase (rxn05452_c0), EC 2.3.1.0
   CoA + 2 H+ + 14-methyl-hexa-decanoyl-ACP => fa12coa + ACP  (cytosol)

109. anteisoheptadecanoyl-glycerol-3-phosphate O-acyltransferase (rxn10206_c0), EC 2.3.1.15
   Glycerol-3-phosphate + fa12coa => CoA + 1-anteisoheptadecanoyl-sn-glycerol 3-phosphate  (cytosol)

110. anteisoheptadecanoyl-1-acylglycerol-3-phosphate O-acyltransferase (rxn10215_c0), EC 2.3.1.51
   fa12coa + 1-anteisoheptadecanoyl-sn-glycerol 3-phosphate => CoA + H+ + 1,2-dianteisoheptadecanoyl-sn-glycerol 3-phosphate  (cytosol)

111. anteisoheptadecanoyl-phosphatidate cytidylyltransferase (rxn10221_c0), EC 2.7.7.41
   CTP + 1,2-dianteisoheptadecanoyl-sn-glycerol 3-phosphate => PPi + H+ + CDP-1,2-dianteisoheptadecanoylglycerol  (cytosol)

112. anteisoheptadecanoyl-CDPdiacylglycerol:sn-glycerol-3-phosphate 3-phosphatidyltransferase (rxn10260_c0), EC 2.7.8.5
   Glycerol-3-phosphate + CDP-1,2-dianteisoheptadecanoylglycerol <=> CMP + Dianteisoheptadecanoylphosphatidylglycerophosphate  (cytosol)
   Genes: MMALV_RS00275

113. anteisoheptadecanoyl-Phosphatidylglycerophosphate phosphohydrolase (rxn10266_c0), EC 3.1.3.27
   H2O + Dianteisoheptadecanoylphosphatidylglycerophosphate => Phosphate + H+ + Dianteisoheptadecanoylphosphatidylglycerol  (cytosol)

114. anteisoheptadecanoyl-CDPdiacylglycerol-serine O-phosphatidyltransferase (rxn10227_c0), EC 2.7.8.8
   L-Serine + CDP-1,2-dianteisoheptadecanoylglycerol => CMP + 2 H+ + Dianteisoheptadecanoylphosphatidylserine  (cytosol)

115. anteisoheptadecanoyl-phosphatidylserine decarboxylase (rxn10233_c0), EC 4.1.1.65
   2 H+ + Dianteisoheptadecanoylphosphatidylserine => CO2 + Dianteisoheptadecanoylphosphatidylethanolamine  (cytosol)

116. 5-methyl-3-oxo-hexanoyl-ACP:NADP+ oxidoreductase (rxn05385_c0), EC 1.1.1.0
   NADPH + H+ + 5-methyl-3-oxo-hexanoyl-ACP <=> NADP + 5-methyl-3-hydroxy-hexanoyl-ACP  (cytosol)
   Genes: MMALV_RS07175

117. 5-methyl-3-hydroxy-hexanoyl-ACP hydro-lyase (rxn05386_c0), EC 4.2.1.0
   5-methyl-3-hydroxy-hexanoyl-ACP => H2O + 5-methyl-trans-hex-2-enoyl-ACP  (cytosol)

118. 5-methyl-trans-hex-2-enoyl-ACP:NAD+ oxidoreductase (A-specific) (rxn05439_c0), EC 1.3.1.0
   NADH + H+ + 5-methyl-trans-hex-2-enoyl-ACP => NAD + 5-methyl-hexanoyl-ACP  (cytosol)

119. 5-methyl-hexanoyl-ACP:malonyl-[acyl-carrier-protein] C-acyltransferase (decarboxylating) (rxn05388_c0), EC 2.3.1.0
   Malonyl-acyl-carrierprotein- + 5-methyl-hexanoyl-ACP => CO2 + ACP + 7-methyl-3-oxo-octanoyl-ACP  (cytosol)

120. 7-methyl-3-oxo-octanoyl-ACP:NADP+ oxidoreductase (rxn05389_c0), EC 1.1.1.0
   NADPH + H+ + 7-methyl-3-oxo-octanoyl-ACP <=> NADP + 7-methyl-3-hydroxy-octanoyl-ACP  (cytosol)
   Genes: MMALV_RS07175

121. 7-methyl-3-hydroxy-octanoyl-ACP hydro-lyase (rxn05390_c0), EC 4.2.1.0
   7-methyl-3-hydroxy-octanoyl-ACP => H2O + 7-methyl-trans-oct-2-enoyl-ACP  (cytosol)

122. 7-methyl-trans-oct-2-enoyl-ACP:NAD+ oxidoreductase (A-specific) (rxn05440_c0), EC 1.3.1.0
   NADH + H+ + 7-methyl-trans-oct-2-enoyl-ACP => NAD + 7-methyl-octanoyl-ACP  (cytosol)

123. 7-methyl-octanoyl-ACP:malonyl-[acyl-carrier-protein] C-acyltransferase (decarboxylating) (rxn05392_c0), EC 2.3.1.0
   Malonyl-acyl-carrierprotein- + 7-methyl-octanoyl-ACP => CO2 + ACP + 9-methyl-3-oxo-decanoyl-ACP  (cytosol)

124. 9-methyl-3-oxo-decanoyl-ACP:NADP+ oxidoreductase (rxn05393_c0), EC 1.1.1.0
   NADPH + H+ + 9-methyl-3-oxo-decanoyl-ACP <=> NADP + 9-methyl-3-hydroxy-decanoyl-ACP  (cytosol)
   Genes: MMALV_RS07175

125. 9-methyl-3-hydroxy-decanoyl-ACP hydro-lyase (rxn05394_c0), EC 4.2.1.0
   9-methyl-3-hydroxy-decanoyl-ACP => H2O + 9-methyl-trans-dec-2-enoyl-ACP  (cytosol)

126. 9-methyl-trans-dec-2-enoyl-ACP:NAD+ oxidoreductase (A-specific) (rxn05441_c0), EC 1.3.1.0
   NADH + H+ + 9-methyl-trans-dec-2-enoyl-ACP => NAD + 9-methyl-decanoyl-ACP  (cytosol)

127. 9-methyl-decanoyl-ACP:malonyl-[acyl-carrier-protein] C-acyltransferase (decarboxylating) (rxn05396_c0), EC 2.3.1.0
   Malonyl-acyl-carrierprotein- + 9-methyl-decanoyl-ACP => CO2 + ACP + 11-methyl-3-oxo-dodecanoyl-ACP  (cytosol)

128. 11-methyl-3-oxo-dodecanoyl-ACP:NADP+ oxidoreductase (rxn05397_c0), EC 1.1.1.0
   NADPH + H+ + 11-methyl-3-oxo-dodecanoyl-ACP <=> NADP + 11-methyl-3-hydroxy-dodecanoyl-ACP  (cytosol)
   Genes: MMALV_RS07175

129. 11-methyl-3-hydroxy-dodecanoyl-ACP hydro-lyase (rxn05398_c0), EC 4.2.1.0
   11-methyl-3-hydroxy-dodecanoyl-ACP => H2O + 11-methyl-trans-dodec-2-enoyl-ACP  (cytosol)

130. 11-methyl-trans-dodec-2-enoyl-ACP:NAD+ oxidoreductase (A-specific) (rxn05442_c0), EC 1.3.1.0
   NADH + H+ + 11-methyl-trans-dodec-2-enoyl-ACP => NAD + 11-methyl-dodecanoyl-ACP  (cytosol)

131. 11-methyl-dodecanoyl-ACP:malonyl-[acyl-carrier-protein] C-acyltransferase (decarboxylating) (rxn05400_c0), EC 2.3.1.0
   Malonyl-acyl-carrierprotein- + 11-methyl-dodecanoyl-ACP => CO2 + ACP + 13-methyl-3-oxo-tetra-decanoyl-ACP  (cytosol)

132. 15-methyl-3-oxo-hexa-decanoyl-ACP:NADP+ oxidoreductase (rxn05405_c0), EC 1.1.1.0
   NADPH + H+ + 15-methyl-3-oxo-hexa-decanoyl-ACP <=> NADP + 15-methyl-3-hydroxy-hexa-decanoyl-ACP  (cytosol)
   Genes: MMALV_RS07175

133. 15-methyl-3-hydroxy-hexa-decanoyl-ACP hydro-lyase (rxn05406_c0), EC 4.2.1.0
   15-methyl-3-hydroxy-hexa-decanoyl-ACP => H2O + 15-methyl-trans-hexa-dec-2-enoyl-ACP  (cytosol)

134. 15-methyl-trans-hexa-dec-2-enoyl-ACP:NAD+ oxidoreductase (A-specific) (rxn05444_c0), EC 1.3.1.0
   NADH + H+ + 15-methyl-trans-hexa-dec-2-enoyl-ACP => NAD + 15-methyl-hexa-decanoyl-ACP  (cytosol)

135. 15-methyl-hexa-decanoyl-ACP:[acyl-carrier-protein] transferase (rxn05454_c0), EC 2.3.1.0
   CoA + 2 H+ + 15-methyl-hexa-decanoyl-ACP => fa11coa + ACP  (cytosol)

136. isoheptadecanoyl-glycerol-3-phosphate O-acyltransferase (rxn10205_c0), EC 2.3.1.15
   Glycerol-3-phosphate + fa11coa => CoA + 1-isoheptadecanoyl-sn-glycerol 3-phosphate  (cytosol)

137. isoheptadecanoyl-1-acylglycerol-3-phosphate O-acyltransferase (rxn10214_c0), EC 2.3.1.51
   fa11coa + 1-isoheptadecanoyl-sn-glycerol 3-phosphate => CoA + H+ + 1,2-diisoheptadecanoyl-sn-glycerol 3-phosphate  (cytosol)

138. isoheptadecanoyl-phosphatidate cytidylyltransferase (rxn10220_c0), EC 2.7.7.41
   CTP + 1,2-diisoheptadecanoyl-sn-glycerol 3-phosphate => PPi + H+ + CDP-1,2-diisoheptadecanoylglycerol  (cytosol)

139. isoheptadecanoyl-CDPdiacylglycerol:sn-glycerol-3-phosphate 3-phosphatidyltransferase (rxn10259_c0), EC 2.7.8.5
   Glycerol-3-phosphate + CDP-1,2-diisoheptadecanoylglycerol <=> CMP + Diisoheptadecanoylphosphatidylglycerophosphate  (cytosol)
   Genes: MMALV_RS00275

140. isoheptadecanoyl-Phosphatidylglycerophosphate phosphohydrolase (rxn10265_c0), EC 3.1.3.27
   H2O + Diisoheptadecanoylphosphatidylglycerophosphate => Phosphate + H+ + Diisoheptadecanoylphosphatidylglycerol  (cytosol)

141. isoheptadecanoyl-CDPdiacylglycerol-serine O-phosphatidyltransferase (rxn10226_c0), EC 2.7.8.8
   L-Serine + CDP-1,2-diisoheptadecanoylglycerol => CMP + 2 H+ + Diisoheptadecanoylphosphatidylserine  (cytosol)

142. isoheptadecanoyl-phosphatidylserine decarboxylase (rxn10232_c0), EC 4.1.1.65
   2 H+ + Diisoheptadecanoylphosphatidylserine => CO2 + Diisoheptadecanoylphosphatidylethanolamine  (cytosol)